Pathway: Folate transport and metabolism - Candidatus Arsenophonus lipoptenae
KEGG pathway asy04981
Organism: Candidatus Arsenophonus lipoptenae (Prokaryotes > Bacteria > Enterobacteria > Arsenophonus)
Derived from the reference map by orthology, which does not show that the pathway is active here.
Only part of this genome's gene assignments is listed here.
Class: Organismal Systems > Digestive system

Genes
folA (AUT07_00400): Dihydrofolate reductase [K00287; EC 1.5.1.3]
thyA (AUT07_00389): Thymidylate synthase [K00560; EC 2.1.1.45]
glyA (AUT07_00494): Serine hydroxymethyltransferase [K00600; EC 2.1.2.1]
